External stimuli response > symbiont > solute transport
Daucus carota, MapMan bin assignment (PLAZA 5.0)

Identifier: 26.10.4
Parent bin: External stimuli response > symbiont
Child terms with annotated genes: External stimuli response > symbiont > solute transport > lipid transporter (STR) (1); External stimuli response > symbiont > solute transport > phosphate transporter (PT4) (1)

External stimuli response > symbiont > solute transport > lipid transporter (STR) (1):
- DCAR_021457

External stimuli response > symbiont > solute transport > phosphate transporter (PT4) (1):
- DCAR_008909
